MapMan bin: Photosynthesis > photophosphorylation > photosystem II > photosynthetic acclimation > regulatory phosphorylation
Species: Chlamydomonas reinhardtii
Database: MapMan bin assignment (PLAZA 5.0)
Identifier: 1.1.1.5.1
Parent bin: Photosynthesis > photophosphorylation > photosystem II > photosynthetic acclimation
Child terms with annotated genes: Photosynthesis > photophosphorylation > photosystem II > photosynthetic acclimation > regulatory phosphorylation > protein kinase (STN7) (1); Photosynthesis > photophosphorylation > photosystem II > photosynthetic acclimation > regulatory phosphorylation > protein kinase (STN8) (1); Photosynthesis > photophosphorylation > photosystem II > photosynthetic acclimation > regulatory phosphorylation > phosphatase (PPH1/TAP38) (1); Photosynthesis > photophosphorylation > photosystem II > photosynthetic acclimation > regulatory phosphorylation > phosphatase (PBCP) (1)

Photosynthesis > photophosphorylation > photosystem II > photosynthetic acclimation > regulatory phosphorylation > protein kinase (STN7) (1):
CHLRE_02g120250v5

Photosynthesis > photophosphorylation > photosystem II > photosynthetic acclimation > regulatory phosphorylation > protein kinase (STN8) (1):
CHLRE_12g483650v5

Photosynthesis > photophosphorylation > photosystem II > photosynthetic acclimation > regulatory phosphorylation > phosphatase (PPH1/TAP38) (1):
CHLRE_04g218150v5

Photosynthesis > photophosphorylation > photosystem II > photosynthetic acclimation > regulatory phosphorylation > phosphatase (PBCP) (1):
CHLRE_06g257850v5
